Organism: Bradyrhizobium jicamae. Proteins placed by automatic annotation (unreviewed entries).

Member: diacylglycerol O-acyltransferase (EC 2.3.1.20). Genes: CQ12_12690 (A0A0R3KV37), CQ12_39520 (A0A0R3L8E9)
  an acyl-CoA + a 1,2-diacyl-sn-glycerol = a triacyl-sn-glycerol + CoA [RHEA:10868]

Pathway: triacylglycerol biosynthesis (glycerolipid metabolism) in Bradyrhizobium jicamae.
